UMP biosynthesis via de novo pathway in Acidipila rosea

Class: Pyrimidine metabolism. Proteins placed by automatic annotation (unreviewed entries).

Sub-pathway: (S)-dihydroorotate from bicarbonate
Step 1 of 3: carbamoyl-phosphate synthase (glutamine-hydrolyzing) (EC 6.3.5.5); glutaminase (EC 3.5.1.2). Genes: carA (C7378_1456, A0A4R1L9C3)
  hydrogencarbonate + L-glutamine + 2 ATP + H2O = carbamoyl phosphate + L-glutamate + 2 ADP + phosphate + 2 H(+) [RHEA:18633]
  L-glutamine + H2O = L-glutamate + NH4(+) [RHEA:15889]
Step 1 of 3: carbamoyl-phosphate synthase (glutamine-hydrolyzing) (EC 6.3.5.5); carbamoyl-phosphate synthase (ammonia) (EC 6.3.4.16). Genes: carB (C7378_1454, A0A4R1L6M3)
  hydrogencarbonate + L-glutamine + 2 ATP + H2O = carbamoyl phosphate + L-glutamate + 2 ADP + phosphate + 2 H(+) [RHEA:18633]
  hydrogencarbonate + NH4(+) + 2 ATP = carbamoyl phosphate + 2 ADP + phosphate + 2 H(+) [RHEA:18029]
Step 2 of 3: aspartate carbamoyltransferase (EC 2.1.3.2). Genes: pyrB (C7378_2505, A0A4R1L4H9)
  carbamoyl phosphate + L-aspartate = N-carbamoyl-L-aspartate + phosphate + H(+) [RHEA:20013]
Step 3 of 3: dihydroorotase (EC 3.5.2.3). Genes: pyrC (C7378_2506, A0A4R1L1X1)
  (S)-dihydroorotate + H2O = N-carbamoyl-L-aspartate + H(+) [RHEA:24296]

Sub-pathway: UMP from orotate
Step 1 of 2: orotate phosphoribosyltransferase (EC 2.4.2.10). Genes: pyrE (C7378_1371, A0A4R1L8X6)
  orotidine 5'-phosphate + diphosphate = orotate + 5-phospho-alpha-D-ribose 1-diphosphate [RHEA:10380]
Step 2 of 2: orotidine-5'-phosphate decarboxylase (EC 4.1.1.23). Genes: pyrF (C7378_0743, A0A4R1LBK9)
  orotidine 5'-phosphate + H(+) = UMP + CO2 [RHEA:11596]

Not placed at a step:
Member. Genes: pyrD (C7378_0186, A0A4R1LA00)
  (S)-dihydroorotate + A = orotate + AH2 [RHEA:18073]
